Paraburkholderia_fungorum_MAG_06_testmultiplegenomes (TheMEMOLab/SalmonMicrobialGenomeAtlas_SMGA): Thiamine metabolism
Organism: Paraburkholderia fungorum
6 reactions and 5 genes.
The model file names no subsystems; reactions are grouped by the subsystem or pathway that their identifiers have in BiGG, VMH, KEGG or MetaCyc, so a group may be only a fragment of its pathway.

1. ATP thiamine diphosphotransferase (R_rxn00440), EC 2.7.6.2
   ATP + Thiamin -> H+ + AMP + Thiamine diphosphate  (cytosol)
   Genes: unknown gene

2. 2 methyl 4 amino 5 hydroxymethylpyrimidine diphosphate 4 methyl 5 2 phosphoethyl thiazole 2 methyl 4 aminopyridine 5 methenyltransferase (R_rxn02305), EC 2.5.1.3
   4-Methyl-5-(2-phosphoethyl)-thiazole + 2-Methyl-4-amino-5-hydroxymethylpyrimidine diphosphate -> Diphosphate + Thiamin monophosphate  (cytosol)
   Genes: Paraburkholderia_fungorum_MAG_06__testmultiplegenomes.RAST.CDS.1178

3. ATP thiamin phosphate phosphotransferase (R_rxn00438), EC 2.7.4.16
   ATP + H+ + Thiamin monophosphate -> ADP + Thiamine diphosphate  (cytosol)
   Genes: Paraburkholderia_fungorum_MAG_06__testmultiplegenomes.RAST.CDS.1354

4. 1 Deoxy D xylulose 5 phosphate pyruvate lyase carboxylating (R_rxn03909), EC 2.2.1.7
   H+ + Pyruvate + Glyceraldehyde 3-phosphate -> CO2 + 1-deoxy-D-xylulose 5-phosphate  (cytosol)
   Genes: Paraburkholderia_fungorum_MAG_06__testmultiplegenomes.RAST.CDS.180

5. thiamine phosphate diphosphorylase (R_rxn23042), EC 2.5.1.3
   2 H+ + 2-Methyl-4-amino-5-hydroxymethylpyrimidine diphosphate + 2-(2-Carboxy-4-methylthiazol-5-yl)ethyl phosphate -> CO2 + Diphosphate + Thiamin monophosphate  (cytosol)
   Genes: Paraburkholderia_fungorum_MAG_06__testmultiplegenomes.RAST.CDS.1178

6. glycine oxidase (R_rxn23045), EC 1.4.3.19
   O2 + Glycine -> Hydrogen peroxide + imogly  (cytosol)
   Genes: Paraburkholderia_fungorum_MAG_06__testmultiplegenomes.RAST.CDS.1175 or Paraburkholderia_fungorum_MAG_06__testmultiplegenomes.RAST.CDS.2129

Genes: Paraburkholderia_fungorum_MAG_06__testmultiplegenomes.RAST.CDS.1354, Paraburkholderia_fungorum_MAG_06__testmultiplegenomes.RAST.CDS.1178, Paraburkholderia_fungorum_MAG_06__testmultiplegenomes.RAST.CDS.180, Paraburkholderia_fungorum_MAG_06__testmultiplegenomes.RAST.CDS.1175, Paraburkholderia_fungorum_MAG_06__testmultiplegenomes.RAST.CDS.2129